Phenylalanine metabolism - Dokdonia sp. 4H-3-7-5
KEGG pathway kdi00360
Organism: Dokdonia sp. 4H-3-7-5 (Prokaryotes > Bacteria > Bacteroidota > Dokdonia)
Projected from a reference pathway through KEGG orthologs, so not all of it need apply to this organism.
Class: Metabolism > Amino acid metabolism

Reactions
  2-Hydroxy-6-ketononatrienedioate => 2-Hydroxy-2,4-pentadienoate. 2-Hydroxy-6-ketononatrienedioate + H2O <=> 2-Hydroxy-2,4-pentadienoate + Fumarate (R06789, EC 3.7.1.14). Catalysed by 2-hydroxy-6-oxonona-2,4-dienedioate hydrolase: Krodi_1882.
  Phenylacetyl-CoA => 2-(1,2-Epoxy-1,2-dihydrophenyl)acetyl-CoA. Phenylacetyl-CoA + Oxygen + NADPH + H+ <=> 2-(1,2-Epoxy-1,2-dihydrophenyl)acetyl-CoA + H2O + NADP+ (R09838, EC 1.14.13.149). Catalysed by ring-1,2-phenylacetyl-CoA epoxidase subunit PaaE: Krodi_1217.
  (3S)-3-Hydroxyadipyl-CoA => 3-Oxoadipyl-CoA. (3S)-3-Hydroxyadipyl-CoA + NAD+ <=> 3-Oxoadipyl-CoA + NADH + H+ (R06941, EC 1.1.1.157). Catalysed by 3-hydroxybutyryl-CoA dehydrogenase: Krodi_0409.
  2-Hydroxy-6-oxonona-2,4-diene-1,9-dioate => Succinate + 2-Hydroxy-2,4-pentadienoate. 2-Hydroxy-2,4-pentadienoate + Succinate <=> 2-Hydroxy-6-oxonona-2,4-diene-1,9-dioate + H2O (R02603, EC 3.7.1.14). Catalysed by 2-hydroxy-6-oxonona-2,4-dienedioate hydrolase: Krodi_1882.
  Phenylpyruvate <=> L-Phenylalanine. L-Phenylalanine + 2-Oxoglutarate <=> Phenylpyruvate + L-Glutamate (R00694, EC 2.6.1.1, 2.6.1.9). Catalysed by aspartate aminotransferase: Krodi_1869, Krodi_1786; histidinol-phosphate aminotransferase: Krodi_2558.
  D-Phenylalanine => Phenylpyruvate. D-Phenylalanine + H2O + Quinone <=> Phenylpyruvate + Ammonia + Hydroquinone (R01374, EC 1.4.5.1). Catalysed by D-amino-acid dehydrogenase: Krodi_0881.
  Phenylpyruvate => 2-Hydroxyphenylacetate. Phenylpyruvate + Oxygen <=> 2-Hydroxyphenylacetate + CO2 (R01372, EC 1.13.11.27). Catalysed by 4-hydroxyphenylpyruvate dioxygenase: Krodi_0878.
  2-Phenylacetamide => Phenylacetic acid. 2-Phenylacetamide + H2O <=> Phenylacetic acid + Ammonia (R02540, EC 3.5.1.4). Catalysed by amidase: Krodi_1933.
  L-Phenylalanine => 2-Phenylacetamide. L-Phenylalanine + Oxygen <=> 2-Phenylacetamide + CO2 (R00698, EC 1.11.1.21). Catalysed by catalase-peroxidase: Krodi_0958, Krodi_0304.
  L-Phenylalanine => Phenethylamine. L-Phenylalanine <=> Phenethylamine + CO2 (R00699, EC 4.1.1.28). Catalysed by aromatic-L-amino-acid/L-tryptophan decarboxylase: Krodi_1027.
  Phenethylamine <=> Phenylacetaldehyde. Phenethylamine + Oxygen + H2O <=> Phenylacetaldehyde + Ammonia + Hydrogen peroxide (R02613, EC 1.4.3.4). Catalysed by monoamine oxidase: Krodi_2517.
  L-Phenylalanine => L-Tyrosine. Tetrahydrobiopterin + L-Phenylalanine + Oxygen <=> Dihydrobiopterin + L-Tyrosine + H2O (R01795, EC 1.14.16.1). Catalysed by phenylalanine-4-hydroxylase: Krodi_1612.
